Pentose phosphate pathway in Psychrosphaera aestuarii PSC101

Genome GCF_017948405.1 (Gammaproteobacteria); 7 of 8 orthologous groups present.

- Zwf, Glucose-6-phosphate dehydrogenase (COG0364; EC 1.1.1.49): J9318_RS08980 (WP_210559606.1, 489 aa)
- Pgl, 6-phosphogluconolactonase (COG0363; EC 3.1.1.31): J9318_RS08975 (WP_210559605.1, 232 aa)
- Gnd, 6-phosphogluconate dehydrogenase (COG0362; EC 1.1.1.44): J9318_RS08930 (WP_210559597.1, 508 aa)
- Rpe, Ribulose-5-phosphate 3-epimerase (COG0036; EC 5.1.3.1): J9318_RS12795 (WP_210560276.1, 221 aa)
- RpiA, Ribose 5-phosphate isomerase A (COG0120; EC 5.3.1.6): J9318_RS10685 (WP_210559913.1, 217 aa)
- TktA, Transketolase (COG0021; EC 2.2.1.1): J9318_RS06015 (WP_210562148.1, 663 aa)
- TalB, Transaldolase (COG0176; EC 2.2.1.2): J9318_RS04455 (WP_210561646.1, 317 aa)
Not found in this genome: RpiB (COG0698)
